One subsystem of EMBL GEMs Agrococcus baldri IAM 15147, a genome-scale metabolic model of Agrococcus baldri IAM 15147: 7 reactions.
The model file names no subsystems; reactions are grouped by the subsystem or pathway that their identifiers have in BiGG, VMH, KEGG or MetaCyc, so a group may be only a fragment of its pathway.

- 3,4-Dihydroxybenzoate [extracellular space] ⇌ 3,4-Dihydroxybenzoate [periplasm]. 3,4DHBZt2, no gene assigned.
- 4-Hydroxybenzaldehyde [extracellular space] ⇌ 4-Hydroxybenzaldehyde [periplasm]. 4-hydroxybenzaldehyde transport via diffusion (extracellular to periplasm), no gene assigned.
- Arsenate [extracellular space] ⇌ Arsenate [periplasm]. Arsenate transporter (extracellular to periplasm), no gene assigned.
- Benzaldehyde [periplasm] ⇌ Benzaldehyde [extracellular space]. Benzaldehyde transport via diffusion (Extra-organism to periplasm), no gene assigned.
- Catechol [extracellular space] ⇌ Catechol [periplasm]. Catechol transport via diffusion  extracellular to periplasm, no gene assigned.
- 4-Hydroxyphenylacetate [extracellular space] ⇌ 4-Hydroxyphenylacetate [periplasm]. 4-hydroxyphenylacetate transport via diffusion (extracellular to periplasm), no gene assigned.
- H+ [periplasm] + Salmochelin-S4-Fe-III [extracellular space] → H+ [cytosol] + Salmochelin-S4-Fe-III [periplasm]. Salmochelin S4 Fe III transport via ton system extracellular, no gene assigned.

Subsystem: Transport, Outer Membrane